Alpha-ribazole biosynthesis in Azospirillum ramasamyi

Class: Nucleoside biosynthesis. Proteins placed by automatic annotation (unreviewed entries).

Sub-pathway: alpha-ribazole from 5,6-dimethylbenzimidazole
Step 1 of 2: nicotinate-nucleotide--dimethylbenzimidazole phosphoribosyltransferase (EC 2.4.2.21). Genes: cobT (DM194_01215, A0A2U9RZZ8)
  5,6-dimethylbenzimidazole + nicotinate beta-D-ribonucleotide = alpha-ribazole 5'-phosphate + nicotinate + H(+) [RHEA:11196]
